# Protein modification (part 2 of 2)

Organism: Glycine max
Source: MapMan bin assignment (PLAZA 5.0)

Protein modification > phosphorylation, continued:
LOC100788774, LOC100788780, LOC100788840, LOC100788846, LOC100788856, LOC100788892, LOC100788896, LOC100788898, LOC100788903, LOC100788987, LOC100788990, LOC100789031, LOC100789052, LOC100789058, LOC100789067, LOC100789079, LOC100789098, LOC100789176, LOC100789178, LOC100789189, LOC100789207, LOC100789209, LOC100789241, LOC100789253, LOC100789255,
LOC100789273, LOC100789339, LOC100789341, LOC100789357, LOC100789359, LOC100789490, LOC100789534, LOC100789555, LOC100789574, LOC100789646, LOC100789649, LOC100789665, LOC100789684, LOC100789695, LOC100789704, LOC100789734, LOC100789785, LOC100789884, LOC100789914, LOC100789927, LOC100789934, LOC100789972, LOC100790016, LOC100790026, LOC100790036,
LOC100790060, LOC100790062, LOC100790126, LOC100790133, LOC100790135, LOC100790177, LOC100790181, LOC100790194, LOC100790196, LOC100790235, LOC100790240, LOC100790292, LOC100790353, LOC100790365, LOC100790373, LOC100790374, LOC100790406, LOC100790436, LOC100790443, LOC100790454, LOC100790474, LOC100790485, LOC100790490, LOC100790532, LOC100790546,
LOC100790554, LOC100790660, LOC100790701, LOC100790721, LOC100790745, LOC100790750, LOC100790759, LOC100790801, LOC100790813, LOC100790817, LOC100790828, LOC100790905, LOC100790911, LOC100790917, LOC100790944, LOC100790988, LOC100791002, LOC100791005, LOC100791136, LOC100791152, LOC100791158, LOC100791193, LOC100791204, LOC100791220, LOC100791236,
LOC100791330, LOC100791334, LOC100791403, LOC100791404, LOC100791448, LOC100791455, LOC100791465, LOC100791518, LOC100791596, LOC100791629, LOC100791655, LOC100791661, LOC100791718, LOC100791743, LOC100791754, LOC100791757, LOC100791822, LOC100791829, LOC100791844, LOC100791858, LOC100791944, LOC100791979, LOC100792011, LOC100792034, LOC100792058,
LOC100792102, LOC100792120, LOC100792145, LOC100792173, LOC100792249, LOC100792253, LOC100792309, LOC100792314, LOC100792345, LOC100792388, LOC100792446, LOC100792450, LOC100792457, LOC100792524, LOC100792537, LOC100792540, LOC100792589, LOC100792610, LOC100792614, LOC100792678, LOC100792694, LOC100792724, LOC100792736, LOC100792777, LOC100792783,
LOC100792803, LOC100792818, LOC100792842, LOC100792854, LOC100792873, LOC100792887, LOC100792943, LOC100792998, LOC100793000, LOC100793033, LOC100793051, LOC100793114, LOC100793157, LOC100793165, LOC100793223, LOC100793237, LOC100793276, LOC100793293, LOC100793377, LOC100793379, LOC100793416, LOC100793419, LOC100793423, LOC100793495, LOC100793499,
LOC100793528, LOC100793549, LOC100793565, LOC100793573, LOC100793576, LOC100793639, LOC100793654, LOC100793659, LOC100793667, LOC100793729, LOC100793784, LOC100793817, LOC100793851, LOC100793873, LOC100793996, LOC100794029, LOC100794039, LOC100794112, LOC100794130, LOC100794136, LOC100794177, LOC100794193, LOC100794225, LOC100794233, LOC100794239,
LOC100794281, LOC100794353, LOC100794388, LOC100794393, LOC100794428, LOC100794474, LOC100794478, LOC100794498, LOC100794566, LOC100794568, LOC100794578, LOC100794630, LOC100794648, LOC100794680, LOC100794698, LOC100794703, LOC100794714, LOC100794722, LOC100794801, LOC100794852, LOC100794861, LOC100794990, LOC100795003, LOC100795006, LOC100795017,
LOC100795021, LOC100795047, LOC100795058, LOC100795087, LOC100795137, LOC100795156, LOC100795189, LOC100795245, LOC100795258, LOC100795277, LOC100795363, LOC100795393, LOC100795455, LOC100795536, LOC100795543, LOC100795570, LOC100795611, LOC100795624, LOC100795659, LOC100795722, LOC100795728, LOC100795732, LOC100795734, LOC100795742, LOC100795755,
LOC100795768, LOC100795819, LOC100795838, LOC100795863, LOC100795893, LOC100795964, LOC100795971, LOC100796011, LOC100796019, LOC100796118, LOC100796152, LOC100796161, LOC100796171, LOC100796182, LOC100796211, LOC100796253, LOC100796256, LOC100796302, LOC100796320, LOC100796415, LOC100796515, LOC100796593, LOC100796595, LOC100796647, LOC100796654,
LOC100796658, LOC100796675, LOC100796687, LOC100796719, LOC100796762, LOC100796821, LOC100796854, LOC100796862, LOC100796868, LOC100796935, LOC100796959, LOC100796989, LOC100797003, LOC100797031, LOC100797070, LOC100797095, LOC100797107, LOC100797146, LOC100797153, LOC100797177, LOC100797186, LOC100797254, LOC100797292, LOC100797327, LOC100797331,
LOC100797353, LOC100797367, LOC100797440, LOC100797449, LOC100797455, LOC100797467, LOC100797492, LOC100797509, LOC100797557, LOC100797563, LOC100797607, LOC100797612, LOC100797726, LOC100797758, LOC100797768, LOC100797801, LOC100797812, LOC100797846, LOC100797934, LOC100797975, LOC100797987, LOC100797994, LOC100798007, LOC100798022, LOC100798027,
LOC100798028, LOC100798032, LOC100798088, LOC100798091, LOC100798233, LOC100798259, LOC100798260, LOC100798280, LOC100798308, LOC100798340, LOC100798381, LOC100798404, LOC100798408, LOC100798412, LOC100798462, LOC100798488, LOC100798578, LOC100798607, LOC100798608, LOC100798646, LOC100798651, LOC100798665, LOC100798750, LOC100798768, LOC100798794,
LOC100798806, LOC100798809, LOC100798842, LOC100798861, LOC100798863, LOC100798867, LOC100798901, LOC100798913, LOC100798916, LOC100798941, LOC100798947, LOC100798957, LOC100798963, LOC100799032, LOC100799118, LOC100799169, LOC100799183, LOC100799218, LOC100799227, LOC100799260, LOC100799290, LOC100799304, LOC100799315, LOC100799320, LOC100799331,
LOC100799345, LOC100799387, LOC100799411, LOC100799437, LOC100799440, LOC100799449, LOC100799468, LOC100799550, LOC100799582, LOC100799586, LOC100799611, LOC100799630, LOC100799639, LOC100799675, LOC100799748, LOC100799752, LOC100799780, LOC100799803, LOC100799821, LOC100799839, LOC100799848, LOC100799888, LOC100799968, LOC100800018, LOC100800019,
LOC100800111, LOC100800125, LOC100800185, LOC100800232, LOC100800296, LOC100800342, LOC100800376, LOC100800381, LOC100800415, LOC100800465, LOC100800522, LOC100800529, LOC100800559, LOC100800648, LOC100800654, LOC100800664, LOC100800710, LOC100800724, LOC100800735, LOC100800744, LOC100800760, LOC100800825, LOC100800845, LOC100800867, LOC100800869,
LOC100800873, LOC100800878, LOC100800886, LOC100800907, LOC100800924, LOC100800970, LOC100801030, LOC100801035, LOC100801053, LOC100801065, LOC100801071, LOC100801103, LOC100801108, LOC100801161, LOC100801169, LOC100801175, LOC100801247, LOC100801294, LOC100801309, LOC100801339, LOC100801399, LOC100801433, LOC100801459, LOC100801571, LOC100801601,
LOC100801652, LOC100801699, LOC100801705, LOC100801716, LOC100801722, LOC100801753, LOC100801765, LOC100801808, LOC100801834, LOC100801889, LOC100801891, LOC100801935, LOC100801946, LOC100801947, LOC100801952, LOC100801966, LOC100801967, LOC100801993, LOC100802007, LOC100802056, LOC100802077, LOC100802106, LOC100802148, LOC100802159, LOC100802174,
LOC100802176, LOC100802177, LOC100802259, LOC100802272, LOC100802293, LOC100802295, LOC100802306, LOC100802308, LOC100802309, LOC100802311, LOC100802394, LOC100802402, LOC100802403, LOC100802416, LOC100802437, LOC100802443, LOC100802451, LOC100802460, LOC100802475, LOC100802478, LOC100802479, LOC100802483, LOC100802487, LOC100802537, LOC100802571,
LOC100802574, LOC100802592, LOC100802613, LOC100802636, LOC100802638, LOC100802639, LOC100802657, LOC100802680, LOC100802698, LOC100802724, LOC100802728, LOC100802848, LOC100802851, LOC100802866, LOC100802872, LOC100802873, LOC100802880, LOC100802929, LOC100802955, LOC100802962, LOC100802978, LOC100802996, LOC100803024, LOC100803026, LOC100803042,
LOC100803058, LOC100803061, LOC100803070, LOC100803075, LOC100803155, LOC100803216, LOC100803225, LOC100803269, LOC100803275, LOC100803293, LOC100803313, LOC100803321, LOC100803328, LOC100803355, LOC100803377, LOC100803379, LOC100803420, LOC100803461, LOC100803469, LOC100803471, LOC100803488, LOC100803509, LOC100803551, LOC100803625, LOC100803631,
LOC100803659, LOC100803678, LOC100803708, LOC100803711, LOC100803733, LOC100803759, LOC100803764, LOC100803787, LOC100803837, LOC100803867, LOC100803891, LOC100803917, LOC100803920, LOC100803996, LOC100803999, LOC100804000, LOC100804018, LOC100804022, LOC100804024, LOC100804025, LOC100804042, LOC100804061, LOC100804100, LOC100804135, LOC100804136,
LOC100804170, LOC100804179, LOC100804180, LOC100804210, LOC100804212, LOC100804244, LOC100804283, LOC100804302, LOC100804307, LOC100804366, LOC100804368, LOC100804391, LOC100804452, LOC100804500, LOC100804518, LOC100804524, LOC100804526, LOC100804542, LOC100804553, LOC100804557, LOC100804558, LOC100804629, LOC100804678, LOC100804683, LOC100804702,
LOC100804708, LOC100804752, LOC100804766, LOC100804771, LOC100804781, LOC100804783, LOC100804785, LOC100804799, LOC100804875, LOC100804884, LOC100804889, LOC100804891, LOC100804893, LOC100804897, LOC100804898, LOC100804970, LOC100804983, LOC100804995, LOC100805030, LOC100805042, LOC100805055, LOC100805081, LOC100805119, LOC100805168, LOC100805180,
LOC100805201, LOC100805281, LOC100805439, LOC100805455, LOC100805538, LOC100805544, LOC100805573, LOC100805603, LOC100805675, LOC100805681, LOC100805688, LOC100805710, LOC100805738, LOC100805769, LOC100805771, LOC100805792, LOC100805795, LOC100805830, LOC100805872, LOC100805890, LOC100805896, LOC100805933, LOC100805940, LOC100805954, LOC100805961,
LOC100806021, LOC100806033, LOC100806056, LOC100806058, LOC100806077, LOC100806083, LOC100806191, LOC100806221, LOC100806230, LOC100806299, LOC100806311, LOC100806334, LOC100806357, LOC100806476, LOC100806488, LOC100806527, LOC100806560, LOC100806635, LOC100806650, LOC100806678, LOC100806707, LOC100806762, LOC100806771, LOC100806822, LOC100806839,
LOC100806857, LOC100806902, LOC100806943, LOC100806949, LOC100807051, LOC100807069, LOC100807109, LOC100807131, LOC100807148, LOC100807163, LOC100807167, LOC100807185, LOC100807193, LOC100807225, LOC100807235, LOC100807245, LOC100807302, LOC100807329, LOC100807333, LOC100807337, LOC100807361, LOC100807373, LOC100807390, LOC100807392, LOC100807396,
LOC100807414, LOC100807432, LOC100807496, LOC100807510, LOC100807515, LOC100807517, LOC100807531, LOC100807537, LOC100807539, LOC100807559, LOC100807567, LOC100807582, LOC100807590, LOC100807672, LOC100807682, LOC100807697, LOC100807707, LOC100807714, LOC100807748, LOC100807756, LOC100807757, LOC100807767, LOC100807794, LOC100807806, LOC100807815,
LOC100807838, LOC100807847, LOC100807882, LOC100807886, LOC100807899, LOC100807921, LOC100807927, LOC100807940, LOC100807955, LOC100807981, LOC100807989, LOC100807993, LOC100808050, LOC100808055, LOC100808061, LOC100808074, LOC100808098, LOC100808198, LOC100808199, LOC100808227, LOC100808283, LOC100808284, LOC100808304, LOC100808316, LOC100808319,
LOC100808329, LOC100808383, LOC100808399, LOC100808408, LOC100808435, LOC100808507, LOC100808536, LOC100808571, LOC100808597, LOC100808600, LOC100808669, LOC100808712, LOC100808721, LOC100808724, LOC100808726, LOC100808740, LOC100808744, LOC100808795, LOC100808807, LOC100808907, LOC100808940, LOC100808942, LOC100808955, LOC100808961, LOC100808963,
LOC100808994, LOC100809068, LOC100809117, LOC100809137, LOC100809183, LOC100809197, LOC100809208, LOC100809215, LOC100809220, LOC100809222, LOC100809251, LOC100809298, LOC100809324, LOC100809353, LOC100809356, LOC100809359, LOC100809465, LOC100809478, LOC100809487, LOC100809489, LOC100809509, LOC100809555, LOC100809602, LOC100809641, LOC100809663,
LOC100809679, LOC100809695, LOC100809700, LOC100809704, LOC100809726, LOC100809775, LOC100809778, LOC100809790, LOC100809810, LOC100809826, LOC100809838, LOC100809852, LOC100809858, LOC100809866, LOC100809898, LOC100809903, LOC100809958, LOC100809977, LOC100809980, LOC100809984, LOC100809991, LOC100810095, LOC100810150, LOC100810160, LOC100810171,
LOC100810214, LOC100810225, LOC100810237, LOC100810256, LOC100810262, LOC100810319, LOC100810323, LOC100810347, LOC100810353, LOC100810377, LOC100810378, LOC100810407, LOC100810411, LOC100810435, LOC100810508, LOC100810538, LOC100810552, LOC100810555, LOC100810557, LOC100810583, LOC100810610, LOC100810612, LOC100810614, LOC100810624, LOC100810695,
LOC100810711, LOC100810714, LOC100810748, LOC100810749, LOC100810751, LOC100810753, LOC100810756, LOC100810777, LOC100810832, LOC100810838, LOC100810856, LOC100810861, LOC100810909, LOC100810924, LOC100810955, LOC100810976, LOC100811051, LOC100811066, LOC100811148, LOC100811174, LOC100811188, LOC100811264, LOC100811281, LOC100811284, LOC100811346,
LOC100811359, LOC100811380, LOC100811407, LOC100811413, LOC100811438, LOC100811489, LOC100811490, LOC100811491, LOC100811511, LOC100811547, LOC100811567, LOC100811585, LOC100811593, LOC100811596, LOC100811605, LOC100811652, LOC100811653, LOC100811658, LOC100811702, LOC100811724, LOC100811788, LOC100811821, LOC100811825, LOC100811834, LOC100811862,
LOC100811896, LOC100811922, LOC100811923, LOC100811943, LOC100811980, LOC100812007, LOC100812010, LOC100812022, LOC100812044, LOC100812068, LOC100812077, LOC100812107, LOC100812137, LOC100812200, LOC100812259, LOC100812316, LOC100812326, LOC100812366, LOC100812388, LOC100812406, LOC100812424, LOC100812440, LOC100812486, LOC100812507, LOC100812508,
LOC100812598, LOC100812725, LOC100812729, LOC100812793, LOC100812800, LOC100812801, LOC100812804, LOC100812814, LOC100812843, LOC100812903, LOC100812974, LOC100813009, LOC100813060, LOC100813065, LOC100813073, LOC100813074, LOC100813117, LOC100813122, LOC100813130, LOC100813138, LOC100813139, LOC100813141, LOC100813157, LOC100813189, LOC100813207,
LOC100813228, LOC100813232, LOC100813248, LOC100813256, LOC100813275, LOC100813300, LOC100813306, LOC100813333, LOC100813383, LOC100813412, LOC100813425, LOC100813433, LOC100813470, LOC100813523, LOC100813528, LOC100813535, LOC100813693, LOC100813704, LOC100813707, LOC100813740, LOC100813751, LOC100813763, LOC100813764, LOC100813768, LOC100813792,
LOC100813810, LOC100813894, LOC100813918, LOC100813931, LOC100813948, LOC100813950, LOC100813986, LOC100813995, LOC100814013, LOC100814040, LOC100814046, LOC100814059, LOC100814081, LOC100814085, LOC100814087, LOC100814122, LOC100814123, LOC100814156, LOC100814167, LOC100814188, LOC100814204, LOC100814207, LOC100814241, LOC100814245, LOC100814263,
LOC100814279, LOC100814345, LOC100814349, LOC100814382, LOC100814422, LOC100814438, LOC100814452, LOC100814475, LOC100814476, LOC100814477, LOC100814501, LOC100814524, LOC100814538, LOC100814542, LOC100814544, LOC100814575, LOC100814634, LOC100814635, LOC100814655, LOC100814713, LOC100814720, LOC100814745, LOC100814772, LOC100814799, LOC100814847,
LOC100814863, LOC100814933, LOC100814934, LOC100814976, LOC100814982, LOC100815005, LOC100815045, LOC100815066, LOC100815088, LOC100815103, LOC100815226, LOC100815245, LOC100815293, LOC100815312, LOC100815313, LOC100815320, LOC100815339, LOC100815359, LOC100815430, LOC100815554, LOC100815565, LOC100815648, LOC100815651, LOC100815681, LOC100815688,
LOC100815697, LOC100815717, LOC100815721, LOC100815722, LOC100815724, LOC100815725, LOC100815737, LOC100815766, LOC100815858, LOC100815871, LOC100815895, LOC100815902, LOC100815910, LOC100815995, LOC100816028, LOC100816035, LOC100816047, LOC100816060, LOC100816091, LOC100816114, LOC100816157, LOC100816158, LOC100816187, LOC100816201, LOC100816202,
LOC100816254, LOC100816259, LOC100816262, LOC100816264, LOC100816296, LOC100816332, LOC100816340, LOC100816469, LOC100816522, LOC100816525, LOC100816549, LOC100816573, LOC100816587, LOC100816625, LOC100816674, LOC100816708, LOC100816735, LOC100816739, LOC100816767, LOC100816801, LOC100816852, LOC100816859, LOC100816866, LOC100816921, LOC100816925,
LOC100816949, LOC100817026, LOC100817043, LOC100817213, LOC100817249, LOC100817267, LOC100817276, LOC100817283, LOC100817289, LOC100817295, LOC100817297, LOC100817321, LOC100817339, LOC100817368, LOC100817372, LOC100817397, LOC100817449, LOC100817460, LOC100817558, LOC100817565, LOC100817590, LOC100817655, LOC100817713, LOC100817743, LOC100817778,
LOC100817795, LOC100817816, LOC100817819, LOC100817858, LOC100817870, LOC100817898, LOC100817908, LOC100817937, LOC100817960, LOC100817973, LOC100817975, LOC100818024, LOC100818047, LOC100818126, LOC100818156, LOC100818311, LOC100818314, LOC100818344, LOC100818352, LOC100818366, LOC100818435, LOC100818467, LOC100818471, LOC100818488, LOC100818534,
LOC100818541, LOC100818558, LOC100818568, LOC100818628, LOC100818744, LOC100818747, LOC100818780, LOC100818864, LOC100818903, LOC100818913, LOC100818929, LOC100818943, LOC100818955, LOC100819001, LOC100819017, LOC100819046, LOC100819061, LOC100819101, LOC100819102, LOC100819141, LOC100819157, LOC100819177, LOC100819210, LOC100819230, LOC100819234,
LOC100819242, LOC100819308, LOC100819318, LOC100819351, LOC100819453, LOC100819499, LOC100819530, LOC100819535, LOC100819537, LOC100819540, LOC100819546, LOC100819547, LOC100819558, LOC100819611, LOC100819619, LOC100819620, LOC100819623, LOC100819665, LOC100819679, LOC100819722, LOC100819724, LOC100819737, LOC100819744, LOC100819754, LOC100819762,
LOC100819791, LOC100819792, LOC100819818, LOC100819846, LOC100819870, LOC100819882, LOC100819887, LOC100819969, LOC100819980, LOC100819995, LOC100819999, LOC100820006, LOC100820096, LOC100820098, LOC100820099, LOC100820176, LOC100820178, LOC100820186, LOC100820227, LOC100820245, LOC100820269, LOC100820277, LOC100820300, LOC100820303, LOC100820334,
LOC100820361, LOC100820374, LOC100820416, LOC100820422, LOC100820471, LOC100820513, LOC100820552, LOC100820558, LOC100820563, LOC100820613, LOC102659961, LOC102660295, LOC102660494, LOC102661225, LOC102661527, LOC102661902, LOC102662178, LOC102662348, LOC102662702, LOC102662919, LOC102663196, LOC102663674, LOC102663798, LOC102664346, LOC102664380,
LOC102664409, LOC102664710, LOC102665030, LOC102666416, LOC102666789, LOC102666917, LOC102667117, LOC102667134, LOC102667237, LOC102667366, LOC102667541, LOC102668005, LOC102668068, LOC102668266, LOC102668647, LOC102669607, LOC102670300, LOC106794146, LOC106794168, LOC106794169, LOC106794215, LOC106795104, LOC106795346, LOC106795446, LOC106795448,
LOC106795885, LOC106796400, LOC106797139, LOC106798964, LOC106799702, LOC112997608, LOC112997651, LOC112998545, LOC112998744, LOC112998788, LOC113000103, LOC113000773, LOC113001466, LOC113002415, LOC116423798, LOC121172626, LOC121173337, LOC121175054, LOC547644, LOC547661, LOC547738, LOC547742, LOC548056, LOC732542, LOC732616,
LOC732653, LRK1, LRPK, LYK10, LYK4, MAPK1, MAPK16-4, MAPK2, MAPKK2, MEKK, MKK4, MPK4A, MPK4B, NARK, NFR5A, PERK1, PK6, PPCK1, PPCK2, PPCK3, PPCK4, PTI1, PTI1A, PTI1B, PTP1,
RHG1, RHG4, RJ1, RLK1, RLK2, RLK3, S6K1A, S6K1B, SARK, SERK1, SNRK1, SNRK1.1, SPK-1, SPK-2, SPK-3, SPK-4, SYMRK-ALPHA, SYMRK-BETA, WNK1, WNK10, WNK11, WNK12, WNK13, WNK2, WNK3,
WNK5, WNK6, WNK7, WNK8, WNK9

Protein modification > ADP-ribosylation (6):
LOC100788978 LOC100793905 LOC100800968 LOC100814110 LOC100815900 PARP3

Protein modification > tyrosine sulfation (1):
LOC100810026

Protein modification > S-nitrosylation (10):
LOC100816775, LOC100499871, LOC100499701, LOC100500609, LOC100499743, LOC100306506, LOC100499879, LOC100803391, LOC100793008, LOC100127412

Protein modification > S-glutathionylation (49):
Glyma.17G227700, LOC100305517, LOC100305876, LOC100305906, LOC100305955, LOC100305984, LOC100306716, LOC100499748, LOC100500348, LOC100500442, LOC100527118, LOC100527558, LOC100527634, LOC100775537, LOC100775606, LOC100777703, LOC100778024, LOC100780137, LOC100781748, LOC100784069, LOC100784603, LOC100788094, LOC100789514, LOC100790463, LOC100790980,
LOC100791149, LOC100791335, LOC100791969, LOC100792704, LOC100797192, LOC100797942, LOC100798715, LOC100803979, LOC100808865, LOC100809924, LOC100810325, LOC100810642, LOC100811183, LOC100811394, LOC100815509, LOC100816947, LOC100818015, LOC100818026, LOC100818445, LOC100818945, LOC100819447, LOC100820510, LOC106794875, LOC106794948

Protein modification > hydroxylation (23):
LOC100527885, LOC100775302, LOC100775928, LOC100776115, LOC100782154, LOC100783075, LOC100794585, LOC100795761, LOC100796794, LOC100798201, LOC100804652, LOC100805097, LOC100806046, LOC100809996, LOC100811068, LOC100811904, LOC100813618, LOC100816628, LOC100818586, LOC100818794, LOC100819289, LOC100820384, LOC100820606

Identifier: 18
Child terms with annotated genes: Protein modification > glycosylation (145); Protein modification > methylation (7); Protein modification > targeting peptide maturation (85); Protein modification > cysteine disulfide formation (34); Protein modification > protein folding (94); Protein modification > acetylation (22); Protein modification > lipidation (59); Protein modification > phosphorylation (2155); Protein modification > ADP-ribosylation (6); Protein modification > tyrosine sulfation (1); Protein modification > S-nitrosylation (10); Protein modification > S-glutathionylation (49); Protein modification > hydroxylation (23)
